One subsystem of EMBL GEMs Caballeronia zhejiangensis OP 1, a genome-scale metabolic model of Caballeronia zhejiangensis OP 1: 3 reactions and 5 genes.
The model file names no subsystems; reactions are grouped by the subsystem or pathway that their identifiers have in BiGG, VMH, KEGG or MetaCyc, so a group may be only a fragment of its pathway.

- H+ [periplasm] + 3 Hydroxyphenylacetic acid [periplasm] => H+ [cytosol] + 3 Hydroxyphenylacetic acid [cytosol]. HPA permease, encoded by LDZ23_RS11160 [WP_008342704_1] or LDZ23_RS25120 [WP_008347500_1].
- H+ + NADH + O2 + 3 Hydroxyphenylacetic acid => H2O + NAD+ + 3-4-Dihydroxyphenylacetate in the cytosol. HPA monooxygenase (EC 1.14.14.9), encoded by WP_034472006.1 and thiD [WP_034472154_1].
- Phenylacetic acid [extracellular space] <=> Phenylacetic acid [periplasm]. Phenylacetic acid transport via outer membrane porin, encoded by WP_034472311.1.

Subsystem: Aromatic Acid Breakdown